# Fatty acid biosynthesis - Yersinia rohdei
KEGG pathway yro00061
Organism: Yersinia rohdei (Prokaryotes > Bacteria > Enterobacteria > Yersinia)
Projected from a reference pathway through KEGG orthologs, so not all of it need apply to this organism.
Class: Metabolism > Lipid metabolism

[Fatty acid biosynthesis, elongation (module M00083, complete in this genome)]
1) Acetyl-[acyl-carrier protein] + Malonyl-[acyl-carrier protein] => Acetoacetyl-[acp]. Acetyl-[acyl-carrier protein] + Malonyl-[acyl-carrier protein] <=> Acetoacetyl-[acp] + CO2 + Acyl-carrier protein (R04355, EC 2.3.1.179, 2.3.1.41). Catalysed by 3-oxoacyl-[acyl-carrier-protein] synthase I: fabB (CH64_1255), CH64_1622; 3-oxoacyl-[acyl-carrier-protein] synthase II: CH64_1619, CH64_3407, fabF (CH64_930), fabF (CH64_998).
2) Acetoacetyl-[acp] <=> (3R)-3-Hydroxybutanoyl-[acyl-carrier protein]. (3R)-3-Hydroxybutanoyl-[acyl-carrier protein] + NADP+ <=> Acetoacetyl-[acp] + NADPH + H+ (R04533, EC 1.1.1.100). Catalysed by 3-oxoacyl-[acyl-carrier protein] reductase: CH64_1620, CH64_294, CH64_3410, fabG (CH64_932).
3) (3R)-3-Hydroxybutanoyl-[acyl-carrier protein] <=> But-2-enoyl-[acyl-carrier protein]. (3R)-3-Hydroxybutanoyl-[acyl-carrier protein] <=> But-2-enoyl-[acyl-carrier protein] + H2O (R04428, EC 4.2.1.59). Catalysed by 3-hydroxyacyl-[acyl-carrier protein] dehydratase / trans-2-decenoyl-[acyl-carrier protein] isomerase: fabA (CH64_996); 3-hydroxyacyl-[acyl-carrier-protein] dehydratase: fabZ (CH64_1662).
4) But-2-enoyl-[acyl-carrier protein] <=> Butyryl-[acp]. Butyryl-[acp] + NAD+ <=> But-2-enoyl-[acyl-carrier protein] + NADH + H+ (R04429, EC 1.3.1.9). Catalysed by enoyl-[acyl-carrier protein] reductase / trans-2-enoyl-CoA reductase (NAD+): CH64_2556.
5) Butyryl-[acp] + Malonyl-[acyl-carrier protein] => 3-Oxohexanoyl-[acp]. Butyryl-[acp] + Malonyl-[acyl-carrier protein] <=> 3-Oxohexanoyl-[acp] + CO2 + Acyl-carrier protein (R04952, EC 2.3.1.179, 2.3.1.41). Catalysed by 3-oxoacyl-[acyl-carrier-protein] synthase I: fabB, CH64_1622; 3-oxoacyl-[acyl-carrier-protein] synthase II: CH64_1619, CH64_3407, fabF.
6) 3-Oxohexanoyl-[acp] <=> (3R)-3-Hydroxyhexanoyl-[acyl-carrier protein]. (3R)-3-Hydroxyhexanoyl-[acyl-carrier protein] + NADP+ <=> 3-Oxohexanoyl-[acp] + NADPH + H+ (R04953, EC 1.1.1.100). Catalysed by 3-oxoacyl-[acyl-carrier protein] reductase: CH64_1620, CH64_294, CH64_3410, fabG.
7) (3R)-3-Hydroxyhexanoyl-[acyl-carrier protein] <=> trans-Hex-2-enoyl-[acp]. (3R)-3-Hydroxyhexanoyl-[acyl-carrier protein] <=> trans-Hex-2-enoyl-[acp] + H2O (R04954, EC 4.2.1.59). Catalysed by 3-hydroxyacyl-[acyl-carrier protein] dehydratase / trans-2-decenoyl-[acyl-carrier protein] isomerase: fabA; 3-hydroxyacyl-[acyl-carrier-protein] dehydratase: fabZ.
8) trans-Hex-2-enoyl-[acp] <=> Hexanoyl-[acp]. Hexanoyl-[acp] + NAD+ <=> trans-Hex-2-enoyl-[acp] + NADH + H+ (R04955, EC 1.3.1.9). Catalysed by enoyl-[acyl-carrier protein] reductase / trans-2-enoyl-CoA reductase (NAD+): CH64_2556.
9) Hexanoyl-[acp] + Malonyl-[acyl-carrier protein] => 3-Oxooctanoyl-[acp]. Hexanoyl-[acp] + Malonyl-[acyl-carrier protein] <=> 3-Oxooctanoyl-[acp] + CO2 + Acyl-carrier protein (R04957, EC 2.3.1.179, 2.3.1.41). Catalysed by 3-oxoacyl-[acyl-carrier-protein] synthase I: fabB, CH64_1622; 3-oxoacyl-[acyl-carrier-protein] synthase II: CH64_1619, CH64_3407, fabF.
10) 3-Oxooctanoyl-[acp] <=> (3R)-3-Hydroxyoctanoyl-[acyl-carrier protein]. (3R)-3-Hydroxyoctanoyl-[acyl-carrier protein] + NADP+ <=> 3-Oxooctanoyl-[acp] + NADPH + H+ (R04536, EC 1.1.1.100). Catalysed by 3-oxoacyl-[acyl-carrier protein] reductase: CH64_1620, CH64_294, CH64_3410, fabG.
11) (3R)-3-Hydroxyoctanoyl-[acyl-carrier protein] <=> trans-Oct-2-enoyl-[acp]. (3R)-3-Hydroxyoctanoyl-[acyl-carrier protein] <=> trans-Oct-2-enoyl-[acp] + H2O (R04537, EC 4.2.1.59). Catalysed by 3-hydroxyacyl-[acyl-carrier protein] dehydratase / trans-2-decenoyl-[acyl-carrier protein] isomerase: fabA; 3-hydroxyacyl-[acyl-carrier-protein] dehydratase: fabZ.
12) trans-Oct-2-enoyl-[acp] <=> Octanoyl-[acp]. Octanoyl-[acp] + NAD+ <=> trans-Oct-2-enoyl-[acp] + NADH + H+ (R04958, EC 1.3.1.9). Catalysed by enoyl-[acyl-carrier protein] reductase / trans-2-enoyl-CoA reductase (NAD+): CH64_2556.
13) Octanoyl-[acp] + Malonyl-[acyl-carrier protein] => 3-Oxodecanoyl-[acp]. Octanoyl-[acp] + Malonyl-[acyl-carrier protein] <=> 3-Oxodecanoyl-[acp] + CO2 + Acyl-carrier protein (R04960, EC 2.3.1.179, 2.3.1.41). Catalysed by 3-oxoacyl-[acyl-carrier-protein] synthase I: fabB, CH64_1622; 3-oxoacyl-[acyl-carrier-protein] synthase II: CH64_1619, CH64_3407, fabF.
14) 3-Oxodecanoyl-[acp] <=> (3R)-3-Hydroxydecanoyl-[acyl-carrier protein]. (3R)-3-Hydroxydecanoyl-[acyl-carrier protein] + NADP+ <=> 3-Oxodecanoyl-[acp] + NADPH (R04534, EC 1.1.1.100). Catalysed by 3-oxoacyl-[acyl-carrier protein] reductase: CH64_1620, CH64_294, CH64_3410, fabG.
15) (3R)-3-Hydroxydecanoyl-[acyl-carrier protein] <=> trans-Dec-2-enoyl-[acp]. (3R)-3-Hydroxydecanoyl-[acyl-carrier protein] <=> trans-Dec-2-enoyl-[acp] + H2O (R04535, EC 4.2.1.59). Catalysed by 3-hydroxyacyl-[acyl-carrier protein] dehydratase / trans-2-decenoyl-[acyl-carrier protein] isomerase: fabA; 3-hydroxyacyl-[acyl-carrier-protein] dehydratase: fabZ.
16) trans-Dec-2-enoyl-[acp] <=> Decanoyl-[acp]. Decanoyl-[acp] + NAD+ <=> trans-Dec-2-enoyl-[acp] + NADH + H+ (R04961, EC 1.3.1.9). Catalysed by enoyl-[acyl-carrier protein] reductase / trans-2-enoyl-CoA reductase (NAD+): CH64_2556.
17) Decanoyl-[acp] + Malonyl-[acyl-carrier protein] => 3-Oxododecanoyl-[acp]. Decanoyl-[acp] + Malonyl-[acyl-carrier protein] <=> 3-Oxododecanoyl-[acp] + CO2 + Acyl-carrier protein (R04963, EC 2.3.1.179, 2.3.1.41). Catalysed by 3-oxoacyl-[acyl-carrier-protein] synthase I: fabB, CH64_1622; 3-oxoacyl-[acyl-carrier-protein] synthase II: CH64_1619, CH64_3407, fabF.
18) 3-Oxododecanoyl-[acp] <=> (3R)-3-Hydroxydodecanoyl-[acyl-carrier protein]. (3R)-3-Hydroxydodecanoyl-[acyl-carrier protein] + NADP+ <=> 3-Oxododecanoyl-[acp] + NADPH + H+ (R04964, EC 1.1.1.100). Catalysed by 3-oxoacyl-[acyl-carrier protein] reductase: CH64_1620, CH64_294, CH64_3410, fabG.
19) (3R)-3-Hydroxydodecanoyl-[acyl-carrier protein] <=> trans-Dodec-2-enoyl-[acp]. (3R)-3-Hydroxydodecanoyl-[acyl-carrier protein] <=> trans-Dodec-2-enoyl-[acp] + H2O (R04965, EC 4.2.1.59). Catalysed by 3-hydroxyacyl-[acyl-carrier protein] dehydratase / trans-2-decenoyl-[acyl-carrier protein] isomerase: fabA; 3-hydroxyacyl-[acyl-carrier-protein] dehydratase: fabZ.
20) trans-Dodec-2-enoyl-[acp] <=> Dodecanoyl-[acyl-carrier protein]. Dodecanoyl-[acyl-carrier protein] + NAD+ <=> trans-Dodec-2-enoyl-[acp] + NADH + H+ (R04724, EC 1.3.1.9). Catalysed by enoyl-[acyl-carrier protein] reductase / trans-2-enoyl-CoA reductase (NAD+): CH64_2556.
21) Dodecanoyl-[acyl-carrier protein] + Malonyl-[acyl-carrier protein] => 3-Oxotetradecanoyl-[acp]. Dodecanoyl-[acyl-carrier protein] + Malonyl-[acyl-carrier protein] <=> 3-Oxotetradecanoyl-[acp] + CO2 + Acyl-carrier protein (R04726, EC 2.3.1.179, 2.3.1.41). Catalysed by 3-oxoacyl-[acyl-carrier-protein] synthase I: fabB, CH64_1622; 3-oxoacyl-[acyl-carrier-protein] synthase II: CH64_1619, CH64_3407, fabF.
22) 3-Oxotetradecanoyl-[acp] <=> (3R)-3-Hydroxytetradecanoyl-[acyl-carrier protein]. (3R)-3-Hydroxytetradecanoyl-[acyl-carrier protein] + NADP+ <=> 3-Oxotetradecanoyl-[acp] + NADPH + H+ (R04566, EC 1.1.1.100). Catalysed by 3-oxoacyl-[acyl-carrier protein] reductase: CH64_1620, CH64_294, CH64_3410, fabG.
23) (3R)-3-Hydroxytetradecanoyl-[acyl-carrier protein] <=> trans-Tetradec-2-enoyl-[acp]. (3R)-3-Hydroxytetradecanoyl-[acyl-carrier protein] <=> trans-Tetradec-2-enoyl-[acp] + H2O (R04568, EC 4.2.1.59). Catalysed by 3-hydroxyacyl-[acyl-carrier protein] dehydratase / trans-2-decenoyl-[acyl-carrier protein] isomerase: fabA; 3-hydroxyacyl-[acyl-carrier-protein] dehydratase: fabZ.
24) trans-Tetradec-2-enoyl-[acp] <=> Tetradecanoyl-[acp]. Tetradecanoyl-[acp] + NAD+ <=> trans-Tetradec-2-enoyl-[acp] + NADH + H+ (R04966, EC 1.3.1.9). Catalysed by enoyl-[acyl-carrier protein] reductase / trans-2-enoyl-CoA reductase (NAD+): CH64_2556.
25) Tetradecanoyl-[acp] + Malonyl-[acyl-carrier protein] => 3-Oxohexadecanoyl-[acp]. Tetradecanoyl-[acp] + Malonyl-[acyl-carrier protein] <=> 3-Oxohexadecanoyl-[acp] + CO2 + Acyl-carrier protein (R04968, EC 2.3.1.179, 2.3.1.41). Catalysed by 3-oxoacyl-[acyl-carrier-protein] synthase I: fabB, CH64_1622; 3-oxoacyl-[acyl-carrier-protein] synthase II: CH64_1619, CH64_3407, fabF.
26) 3-Oxohexadecanoyl-[acp] <=> (3R)-3-Hydroxypalmitoyl-[acyl-carrier protein]. (3R)-3-Hydroxypalmitoyl-[acyl-carrier protein] + NADP+ <=> 3-Oxohexadecanoyl-[acp] + NADPH + H+ (R04543, EC 1.1.1.100). Catalysed by 3-oxoacyl-[acyl-carrier protein] reductase: CH64_1620, CH64_294, CH64_3410, fabG.
27) (3R)-3-Hydroxypalmitoyl-[acyl-carrier protein] <=> trans-Hexadec-2-enoyl-[acp]. (3R)-3-Hydroxypalmitoyl-[acyl-carrier protein] <=> trans-Hexadec-2-enoyl-[acp] + H2O (R04544, EC 4.2.1.59). Catalysed by 3-hydroxyacyl-[acyl-carrier protein] dehydratase / trans-2-decenoyl-[acyl-carrier protein] isomerase: fabA; 3-hydroxyacyl-[acyl-carrier-protein] dehydratase: fabZ.
28) trans-Hexadec-2-enoyl-[acp] <=> Hexadecanoyl-[acp]. Hexadecanoyl-[acp] + NAD+ <=> trans-Hexadec-2-enoyl-[acp] + NADH + H+ (R04969, EC 1.3.1.9). Catalysed by enoyl-[acyl-carrier protein] reductase / trans-2-enoyl-CoA reductase (NAD+): CH64_2556.

[Fatty acid biosynthesis, initiation (module M00082, complete in this genome)]
1) Acetyl-CoA <=> Malonyl-CoA. ATP + Acetyl-CoA + HCO3- <=> ADP + Orthophosphate + Malonyl-CoA (R00742, EC 6.4.1.2). Catalysed by acetyl-CoA carboxylase, biotin carboxylase subunit: accC (CH64_2241); acetyl-CoA carboxylase carboxyl transferase subunit alpha: accA (CH64_1657); acetyl-CoA carboxylase carboxyl transferase subunit beta: accD (CH64_1231); acetyl-CoA carboxylase biotin carboxyl carrier protein: accB (CH64_2240).
2) Malonyl-CoA => Malonyl-[acyl-carrier protein]. Malonyl-CoA + Acyl-carrier protein <=> CoA + Malonyl-[acyl-carrier protein] (R01626, EC 2.3.1.39). Catalysed by [acyl-carrier-protein] S-malonyltransferase: fabD (CH64_933).
3) From the substrate of step 1: Acetyl-CoA => Acetyl-[acyl-carrier protein]. Reaction R01624. No gene is listed for this step.
4) Acetyl-[acyl-carrier protein] + Malonyl-[acyl-carrier protein] => Acetoacetyl-[acp]. Reaction R04355 (fabB, CH64_1622, CH64_1619, CH64_3407, fabF), as in step 1 of module M00083.
Alternative to steps 3-4: Acetyl-CoA + Malonyl-[acyl-carrier protein] => Acetoacetyl-[acp]. Acetyl-CoA + Malonyl-[acyl-carrier protein] <=> Acetoacetyl-[acp] + CoA + CO2 (R10707, EC 2.3.1.180). Catalysed by 3-oxoacyl-[acyl-carrier-protein] synthase III: fabH (CH64_934).

[Further reactions]
Hexadecanoic acid => Palmitoyl-CoA. ATP + Hexadecanoic acid + CoA <=> AMP + Palmitoyl-CoA + Diphosphate (R01280, EC 6.2.1.3). Catalysed by long-chain-fatty-acid---CoA ligase: CH64_3275, CH64_422.
Acyl-[acyl-carrier protein] + Malonyl-[acyl-carrier protein] => 3-Oxoacyl-[acyl-carrier protein]. Acyl-[acyl-carrier protein] + Malonyl-[acyl-carrier protein] <=> 3-Oxoacyl-[acyl-carrier protein] + CO2 + Acyl-carrier protein (R02768, EC 2.3.1.179, 2.3.1.41). Catalysed by 3-oxoacyl-[acyl-carrier-protein] synthase I: fabB, CH64_1622; 3-oxoacyl-[acyl-carrier-protein] synthase II: CH64_1619, CH64_3407, fabF.
3-Oxoacyl-[acyl-carrier protein] <=> (3R)-3-Hydroxyacyl-[acyl-carrier protein]. (3R)-3-Hydroxyacyl-[acyl-carrier protein] + NADP+ <=> 3-Oxoacyl-[acyl-carrier protein] + NADPH + H+ (R02767, EC 1.1.1.100). Catalysed by 3-oxoacyl-[acyl-carrier protein] reductase: CH64_1620, CH64_294, CH64_3410, fabG.
(3R)-3-Hydroxyacyl-[acyl-carrier protein] <=> trans-2,3-Dehydroacyl-[acyl-carrier protein]. (3R)-3-Hydroxyacyl-[acyl-carrier protein] <=> trans-2,3-Dehydroacyl-[acyl-carrier protein] + H2O (R10208, EC 4.2.1.59). Catalysed by 3-hydroxyacyl-[acyl-carrier protein] dehydratase / trans-2-decenoyl-[acyl-carrier protein] isomerase: fabA; 3-hydroxyacyl-[acyl-carrier-protein] dehydratase: fabZ.
trans-2,3-Dehydroacyl-[acyl-carrier protein] <=> Acyl-[acyl-carrier protein]. Acyl-[acyl-carrier protein] + NAD+ <=> trans-2,3-Dehydroacyl-[acyl-carrier protein] + NADH + H+ (R01403, EC 1.3.1.9). Catalysed by enoyl-[acyl-carrier protein] reductase / trans-2-enoyl-CoA reductase (NAD+): CH64_2556.
Hexadecanoyl-[acp] + Malonyl-[acyl-carrier protein] => 3-Oxostearoyl-[acp]. Hexadecanoyl-[acp] + Malonyl-[acyl-carrier protein] <=> 3-Oxostearoyl-[acp] + Acyl-carrier protein + CO2 (R07762, EC 2.3.1.179, 2.3.1.41). Catalysed by 3-oxoacyl-[acyl-carrier-protein] synthase I: fabB, CH64_1622; 3-oxoacyl-[acyl-carrier-protein] synthase II: CH64_1619, CH64_3407, fabF.
3-Oxostearoyl-[acp] <=> (3R)-3-Hydroxyoctadecanoyl-[acyl-carrier protein]. 3-Oxostearoyl-[acp] + NADPH + H+ <=> (3R)-3-Hydroxyoctadecanoyl-[acyl-carrier protein] + NADP+ (R07763, EC 1.1.1.100). Catalysed by 3-oxoacyl-[acyl-carrier protein] reductase: CH64_1620, CH64_294, CH64_3410, fabG.
(3R)-3-Hydroxyoctadecanoyl-[acyl-carrier protein] <=> (2E)-Octadecenoyl-[acp]. (3R)-3-Hydroxyoctadecanoyl-[acyl-carrier protein] <=> (2E)-Octadecenoyl-[acp] + H2O (R07764, EC 2.3.1.-, 4.2.1.-). Catalysed by 3-hydroxyacyl-[acyl-carrier-protein] dehydratase: fabZ.
trans-Dec-2-enoyl-[acp] <=> cis-Dec-3-enoyl-[acp] (R07639, EC 5.3.3.14). Catalysed by 3-hydroxyacyl-[acyl-carrier protein] dehydratase / trans-2-decenoyl-[acyl-carrier protein] isomerase: fabA.
Long-chain fatty acid => Long-chain acyl-CoA. ATP + Long-chain fatty acid + CoA <=> AMP + Diphosphate + Long-chain acyl-CoA (R00390, EC 6.2.1.3). Catalysed by long-chain-fatty-acid---CoA ligase: CH64_3275, CH64_422.

[Other genes on the map]
CH64_1631: phosphopantetheine attachment site family protein [K02078]
CH64_1632: phosphopantetheine attachment site family protein [K02078]
CH64_3409: phosphopantetheine attachment site family protein [K02078]
acpP (CH64_931): acyl carrier protein [K02078]

[Modules complete in this genome]
beta-Oxidation, acyl-CoA synthesis (M00086)
Fatty acid biosynthesis, initiation (M00082)
Fatty acid biosynthesis, elongation (M00083)
